Organism: Citrus clementina
Source: PlantRegMap (part 3 of 3)
Method: promoter scan with the factor's binding motif, no further support

Genes with the motif in their promoter, continued:
Ciclev10023094m.g, Ciclev10023104m.g, Ciclev10023117m.g, Ciclev10023121m.g, Ciclev10023134m.g, Ciclev10023138m.g, Ciclev10023144m.g, Ciclev10023151m.g, Ciclev10023156m.g, Ciclev10023171m.g, Ciclev10023174m.g, Ciclev10023214m.g, Ciclev10023215m.g, Ciclev10023222m.g, Ciclev10023254m.g, Ciclev10023290m.g, Ciclev10023302m.g, Ciclev10023310m.g, Ciclev10023317m.g, Ciclev10023332m.g, Ciclev10023335m.g, Ciclev10023343m.g, Ciclev10023348m.g, Ciclev10023356m.g, Ciclev10023383m.g,
Ciclev10023387m.g, Ciclev10023402m.g, Ciclev10023435m.g, Ciclev10023441m.g, Ciclev10023444m.g, Ciclev10023455m.g, Ciclev10023469m.g, Ciclev10023476m.g, Ciclev10023484m.g, Ciclev10023525m.g, Ciclev10023533m.g, Ciclev10023540m.g, Ciclev10023546m.g, Ciclev10023552m.g, Ciclev10023564m.g, Ciclev10023566m.g, Ciclev10023571m.g, Ciclev10023591m.g, Ciclev10023609m.g, Ciclev10023620m.g, Ciclev10023625m.g, Ciclev10023631m.g, Ciclev10023652m.g, Ciclev10023685m.g, Ciclev10023694m.g,
Ciclev10023721m.g, Ciclev10023723m.g, Ciclev10023736m.g, Ciclev10023752m.g, Ciclev10023759m.g, Ciclev10023761m.g, Ciclev10023762m.g, Ciclev10023763m.g, Ciclev10023789m.g, Ciclev10023792m.g, Ciclev10023795m.g, Ciclev10023796m.g, Ciclev10023803m.g, Ciclev10023822m.g, Ciclev10023823m.g, Ciclev10023850m.g, Ciclev10023851m.g, Ciclev10023869m.g, Ciclev10023873m.g, Ciclev10023874m.g, Ciclev10023895m.g, Ciclev10023900m.g, Ciclev10023906m.g, Ciclev10023907m.g, Ciclev10023915m.g,
Ciclev10023927m.g, Ciclev10023930m.g, Ciclev10023939m.g, Ciclev10023943m.g, Ciclev10023948m.g, Ciclev10023964m.g, Ciclev10023969m.g, Ciclev10023997m.g, Ciclev10024013m.g, Ciclev10024035m.g, Ciclev10024036m.g, Ciclev10024065m.g, Ciclev10024066m.g, Ciclev10024077m.g, Ciclev10024083m.g, Ciclev10024087m.g, Ciclev10024090m.g, Ciclev10024094m.g, Ciclev10024101m.g, Ciclev10024113m.g, Ciclev10024128m.g, Ciclev10024133m.g, Ciclev10024135m.g, Ciclev10024136m.g, Ciclev10024138m.g,
Ciclev10024146m.g, Ciclev10024148m.g, Ciclev10024151m.g, Ciclev10024162m.g, Ciclev10024169m.g, Ciclev10024190m.g, Ciclev10024204m.g, Ciclev10024208m.g, Ciclev10024213m.g, Ciclev10024217m.g, Ciclev10024224m.g, Ciclev10024227m.g, Ciclev10024234m.g, Ciclev10024240m.g, Ciclev10024241m.g, Ciclev10024246m.g, Ciclev10024258m.g, Ciclev10024270m.g, Ciclev10024286m.g, Ciclev10024293m.g, Ciclev10024320m.g, Ciclev10024333m.g, Ciclev10024334m.g, Ciclev10024370m.g, Ciclev10024381m.g,
Ciclev10024414m.g, Ciclev10024419m.g, Ciclev10024427m.g, Ciclev10024429m.g, Ciclev10024431m.g, Ciclev10024443m.g, Ciclev10024448m.g, Ciclev10024454m.g, Ciclev10024461m.g, Ciclev10024484m.g, Ciclev10024503m.g, Ciclev10024508m.g, Ciclev10024513m.g, Ciclev10024525m.g, Ciclev10024535m.g, Ciclev10024560m.g, Ciclev10024600m.g, Ciclev10024618m.g, Ciclev10024633m.g, Ciclev10024637m.g, Ciclev10024667m.g, Ciclev10024689m.g, Ciclev10024692m.g, Ciclev10024701m.g, Ciclev10024708m.g,
Ciclev10024739m.g, Ciclev10024742m.g, Ciclev10024766m.g, Ciclev10024782m.g, Ciclev10024788m.g, Ciclev10024792m.g, Ciclev10024795m.g, Ciclev10024809m.g, Ciclev10024811m.g, Ciclev10024813m.g, Ciclev10024816m.g, Ciclev10024819m.g, Ciclev10024823m.g, Ciclev10024831m.g, Ciclev10024833m.g, Ciclev10024834m.g, Ciclev10024839m.g, Ciclev10024851m.g, Ciclev10024867m.g, Ciclev10024871m.g, Ciclev10024876m.g, Ciclev10024882m.g, Ciclev10024886m.g, Ciclev10024891m.g, Ciclev10024916m.g,
Ciclev10024917m.g, Ciclev10024930m.g, Ciclev10024938m.g, Ciclev10024947m.g, Ciclev10024950m.g, Ciclev10024951m.g, Ciclev10024956m.g, Ciclev10024961m.g, Ciclev10024971m.g, Ciclev10024972m.g, Ciclev10024999m.g, Ciclev10025008m.g, Ciclev10025012m.g, Ciclev10025027m.g, Ciclev10025035m.g, Ciclev10025039m.g, Ciclev10025043m.g, Ciclev10025051m.g, Ciclev10025063m.g, Ciclev10025070m.g, Ciclev10025088m.g, Ciclev10025089m.g, Ciclev10025093m.g, Ciclev10025101m.g, Ciclev10025125m.g,
Ciclev10025126m.g, Ciclev10025130m.g, Ciclev10025132m.g, Ciclev10025137m.g, Ciclev10025142m.g, Ciclev10025168m.g, Ciclev10025170m.g, Ciclev10025179m.g, Ciclev10025182m.g, Ciclev10025189m.g, Ciclev10025197m.g, Ciclev10025206m.g, Ciclev10025209m.g, Ciclev10025233m.g, Ciclev10025256m.g, Ciclev10025261m.g, Ciclev10025300m.g, Ciclev10025301m.g, Ciclev10025305m.g, Ciclev10025309m.g, Ciclev10025313m.g, Ciclev10025314m.g, Ciclev10025337m.g, Ciclev10025338m.g, Ciclev10025351m.g,
Ciclev10025353m.g, Ciclev10025364m.g, Ciclev10025374m.g, Ciclev10025375m.g, Ciclev10025376m.g, Ciclev10025394m.g, Ciclev10025414m.g, Ciclev10025417m.g, Ciclev10025428m.g, Ciclev10025430m.g, Ciclev10025445m.g, Ciclev10025446m.g, Ciclev10025449m.g, Ciclev10025461m.g, Ciclev10025466m.g, Ciclev10025470m.g, Ciclev10025481m.g, Ciclev10025483m.g, Ciclev10025498m.g, Ciclev10025502m.g, Ciclev10025503m.g, Ciclev10025511m.g, Ciclev10025521m.g, Ciclev10025548m.g, Ciclev10025567m.g,
Ciclev10025570m.g, Ciclev10025584m.g, Ciclev10025601m.g, Ciclev10025608m.g, Ciclev10025625m.g, Ciclev10025635m.g, Ciclev10025636m.g, Ciclev10025640m.g, Ciclev10025659m.g, Ciclev10025664m.g, Ciclev10025671m.g, Ciclev10025679m.g, Ciclev10025717m.g, Ciclev10025723m.g, Ciclev10025731m.g, Ciclev10025759m.g, Ciclev10025774m.g, Ciclev10025775m.g, Ciclev10025777m.g, Ciclev10025781m.g, Ciclev10025783m.g, Ciclev10025785m.g, Ciclev10025803m.g, Ciclev10025805m.g, Ciclev10025807m.g,
Ciclev10025829m.g, Ciclev10025838m.g, Ciclev10025839m.g, Ciclev10025844m.g, Ciclev10025845m.g, Ciclev10025849m.g, Ciclev10025861m.g, Ciclev10025865m.g, Ciclev10025873m.g, Ciclev10025890m.g, Ciclev10025891m.g, Ciclev10025893m.g, Ciclev10025894m.g, Ciclev10025909m.g, Ciclev10025933m.g, Ciclev10025941m.g, Ciclev10025944m.g, Ciclev10025945m.g, Ciclev10025950m.g, Ciclev10025965m.g, Ciclev10025967m.g, Ciclev10026001m.g, Ciclev10026011m.g, Ciclev10026052m.g, Ciclev10026076m.g,
Ciclev10026083m.g, Ciclev10026090m.g, Ciclev10026100m.g, Ciclev10026104m.g, Ciclev10026105m.g, Ciclev10026107m.g, Ciclev10026111m.g, Ciclev10026114m.g, Ciclev10026115m.g, Ciclev10026121m.g, Ciclev10026132m.g, Ciclev10026156m.g, Ciclev10026169m.g, Ciclev10026175m.g, Ciclev10026187m.g, Ciclev10026199m.g, Ciclev10026222m.g, Ciclev10026226m.g, Ciclev10026247m.g, Ciclev10026250m.g, Ciclev10026251m.g, Ciclev10026298m.g, Ciclev10026302m.g, Ciclev10026307m.g, Ciclev10026320m.g,
Ciclev10026328m.g, Ciclev10026329m.g, Ciclev10026333m.g, Ciclev10026339m.g, Ciclev10026347m.g, Ciclev10026357m.g, Ciclev10026387m.g, Ciclev10026390m.g, Ciclev10026404m.g, Ciclev10026432m.g, Ciclev10026471m.g, Ciclev10026474m.g, Ciclev10026484m.g, Ciclev10026493m.g, Ciclev10026517m.g, Ciclev10026525m.g, Ciclev10026526m.g, Ciclev10026539m.g, Ciclev10026547m.g, Ciclev10026550m.g, Ciclev10026555m.g, Ciclev10026558m.g, Ciclev10026559m.g, Ciclev10026570m.g, Ciclev10026581m.g,
Ciclev10026592m.g, Ciclev10026595m.g, Ciclev10026609m.g, Ciclev10026612m.g, Ciclev10026629m.g, Ciclev10026640m.g, Ciclev10026644m.g, Ciclev10026664m.g, Ciclev10026665m.g, Ciclev10026671m.g, Ciclev10026675m.g, Ciclev10026677m.g, Ciclev10026682m.g, Ciclev10026684m.g, Ciclev10026685m.g, Ciclev10026703m.g, Ciclev10026724m.g, Ciclev10026743m.g, Ciclev10026747m.g, Ciclev10026754m.g, Ciclev10026763m.g, Ciclev10026783m.g, Ciclev10026802m.g, Ciclev10026808m.g, Ciclev10026826m.g,
Ciclev10026831m.g, Ciclev10026837m.g, Ciclev10026838m.g, Ciclev10026842m.g, Ciclev10026848m.g, Ciclev10026869m.g, Ciclev10026873m.g, Ciclev10026874m.g, Ciclev10026881m.g, Ciclev10026885m.g, Ciclev10026887m.g, Ciclev10026893m.g, Ciclev10026898m.g, Ciclev10026909m.g, Ciclev10026914m.g, Ciclev10026918m.g, Ciclev10026925m.g, Ciclev10026936m.g, Ciclev10026946m.g, Ciclev10026947m.g, Ciclev10026951m.g, Ciclev10026956m.g, Ciclev10026961m.g, Ciclev10026971m.g, Ciclev10026975m.g,
Ciclev10026981m.g, Ciclev10026997m.g, Ciclev10027015m.g, Ciclev10027025m.g, Ciclev10027044m.g, Ciclev10027045m.g, Ciclev10027065m.g, Ciclev10027083m.g, Ciclev10027091m.g, Ciclev10027100m.g, Ciclev10027109m.g, Ciclev10027116m.g, Ciclev10027117m.g, Ciclev10027125m.g, Ciclev10027128m.g, Ciclev10027139m.g, Ciclev10027157m.g, Ciclev10027173m.g, Ciclev10027180m.g, Ciclev10027186m.g, Ciclev10027192m.g, Ciclev10027206m.g, Ciclev10027212m.g, Ciclev10027218m.g, Ciclev10027239m.g,
Ciclev10027246m.g, Ciclev10027250m.g, Ciclev10027254m.g, Ciclev10027264m.g, Ciclev10027267m.g, Ciclev10027270m.g, Ciclev10027273m.g, Ciclev10027274m.g, Ciclev10027303m.g, Ciclev10027329m.g, Ciclev10027335m.g, Ciclev10027341m.g, Ciclev10027342m.g, Ciclev10027379m.g, Ciclev10027395m.g, Ciclev10027410m.g, Ciclev10027411m.g, Ciclev10027417m.g, Ciclev10027420m.g, Ciclev10027433m.g, Ciclev10027442m.g, Ciclev10027445m.g, Ciclev10027457m.g, Ciclev10027468m.g, Ciclev10027480m.g,
Ciclev10027481m.g, Ciclev10027491m.g, Ciclev10027495m.g, Ciclev10027499m.g, Ciclev10027508m.g, Ciclev10027511m.g, Ciclev10027512m.g, Ciclev10027522m.g, Ciclev10027528m.g, Ciclev10027534m.g, Ciclev10027539m.g, Ciclev10027540m.g, Ciclev10027552m.g, Ciclev10027560m.g, Ciclev10027568m.g, Ciclev10027580m.g, Ciclev10027587m.g, Ciclev10027595m.g, Ciclev10027597m.g, Ciclev10027601m.g, Ciclev10027610m.g, Ciclev10027624m.g, Ciclev10027629m.g, Ciclev10027663m.g, Ciclev10027681m.g,
Ciclev10027682m.g, Ciclev10027683m.g, Ciclev10027685m.g, Ciclev10027686m.g, Ciclev10027687m.g, Ciclev10027696m.g, Ciclev10027700m.g, Ciclev10027705m.g, Ciclev10027719m.g, Ciclev10027726m.g, Ciclev10027736m.g, Ciclev10027742m.g, Ciclev10027747m.g, Ciclev10027752m.g, Ciclev10027763m.g, Ciclev10027775m.g, Ciclev10027802m.g, Ciclev10027803m.g, Ciclev10027825m.g, Ciclev10027827m.g, Ciclev10027836m.g, Ciclev10027839m.g, Ciclev10027848m.g, Ciclev10027850m.g, Ciclev10027853m.g,
Ciclev10027868m.g, Ciclev10027872m.g, Ciclev10027882m.g, Ciclev10027894m.g, Ciclev10027907m.g, Ciclev10027942m.g, Ciclev10027949m.g, Ciclev10027957m.g, Ciclev10027964m.g, Ciclev10027970m.g, Ciclev10027973m.g, Ciclev10027976m.g, Ciclev10027981m.g, Ciclev10027982m.g, Ciclev10028001m.g, Ciclev10028005m.g, Ciclev10028007m.g, Ciclev10028008m.g, Ciclev10028023m.g, Ciclev10028046m.g, Ciclev10028052m.g, Ciclev10028057m.g, Ciclev10028058m.g, Ciclev10028062m.g, Ciclev10028065m.g,
Ciclev10028067m.g, Ciclev10028081m.g, Ciclev10028110m.g, Ciclev10028114m.g, Ciclev10028124m.g, Ciclev10028145m.g, Ciclev10028148m.g, Ciclev10028150m.g, Ciclev10028164m.g, Ciclev10028167m.g, Ciclev10028169m.g, Ciclev10028173m.g, Ciclev10028175m.g, Ciclev10028181m.g, Ciclev10028190m.g, Ciclev10028191m.g, Ciclev10028206m.g, Ciclev10028208m.g, Ciclev10028219m.g, Ciclev10028226m.g, Ciclev10028240m.g, Ciclev10028251m.g, Ciclev10028274m.g, Ciclev10028294m.g, Ciclev10028304m.g,
Ciclev10028316m.g, Ciclev10028328m.g, Ciclev10028344m.g, Ciclev10028345m.g, Ciclev10028348m.g, Ciclev10028355m.g, Ciclev10028358m.g, Ciclev10028364m.g, Ciclev10028368m.g, Ciclev10028382m.g, Ciclev10028389m.g, Ciclev10028390m.g, Ciclev10028403m.g, Ciclev10028435m.g, Ciclev10028441m.g, Ciclev10028448m.g, Ciclev10028465m.g, Ciclev10028475m.g, Ciclev10028483m.g, Ciclev10028494m.g, Ciclev10028495m.g, Ciclev10028496m.g, Ciclev10028499m.g, Ciclev10028504m.g, Ciclev10028506m.g,
Ciclev10028507m.g, Ciclev10028513m.g, Ciclev10028521m.g, Ciclev10028530m.g, Ciclev10028542m.g, Ciclev10028544m.g, Ciclev10028550m.g, Ciclev10028556m.g, Ciclev10028565m.g, Ciclev10028571m.g, Ciclev10028591m.g, Ciclev10028595m.g, Ciclev10028618m.g, Ciclev10028626m.g, Ciclev10028630m.g, Ciclev10028631m.g, Ciclev10028632m.g, Ciclev10028642m.g, Ciclev10028647m.g, Ciclev10028649m.g, Ciclev10028653m.g, Ciclev10028658m.g, Ciclev10028677m.g, Ciclev10028681m.g, Ciclev10028684m.g,
Ciclev10028709m.g, Ciclev10028712m.g, Ciclev10028715m.g, Ciclev10028716m.g, Ciclev10028731m.g, Ciclev10028735m.g, Ciclev10028741m.g, Ciclev10028756m.g, Ciclev10028757m.g, Ciclev10028762m.g, Ciclev10028764m.g, Ciclev10028774m.g, Ciclev10028776m.g, Ciclev10028798m.g, Ciclev10028806m.g, Ciclev10028807m.g, Ciclev10028825m.g, Ciclev10028828m.g, Ciclev10028829m.g, Ciclev10028831m.g, Ciclev10028852m.g, Ciclev10028860m.g, Ciclev10028864m.g, Ciclev10028873m.g, Ciclev10028883m.g,
Ciclev10028897m.g, Ciclev10028899m.g, Ciclev10028901m.g, Ciclev10028904m.g, Ciclev10028908m.g, Ciclev10028916m.g, Ciclev10028930m.g, Ciclev10028932m.g, Ciclev10028947m.g, Ciclev10028959m.g, Ciclev10028964m.g, Ciclev10028965m.g, Ciclev10028983m.g, Ciclev10029012m.g, Ciclev10029032m.g, Ciclev10029073m.g, Ciclev10029080m.g, Ciclev10029085m.g, Ciclev10029093m.g, Ciclev10029104m.g, Ciclev10029109m.g, Ciclev10029198m.g, Ciclev10029205m.g, Ciclev10029222m.g, Ciclev10029225m.g,
Ciclev10029230m.g, Ciclev10029234m.g, Ciclev10029235m.g, Ciclev10029239m.g, Ciclev10029254m.g, Ciclev10029263m.g, Ciclev10029317m.g, Ciclev10029319m.g, Ciclev10029326m.g, Ciclev10029330m.g, Ciclev10029337m.g, Ciclev10029343m.g, Ciclev10029362m.g, Ciclev10029367m.g, Ciclev10029371m.g, Ciclev10029384m.g, Ciclev10029386m.g, Ciclev10029403m.g, Ciclev10029409m.g, Ciclev10029427m.g, Ciclev10029439m.g, Ciclev10029454m.g, Ciclev10029471m.g, Ciclev10029483m.g, Ciclev10029493m.g,
Ciclev10029503m.g, Ciclev10029507m.g, Ciclev10029509m.g, Ciclev10029512m.g, Ciclev10029519m.g, Ciclev10029528m.g, Ciclev10029529m.g, Ciclev10029537m.g, Ciclev10029545m.g, Ciclev10029563m.g, Ciclev10029572m.g, Ciclev10029577m.g, Ciclev10029593m.g, Ciclev10029601m.g, Ciclev10029604m.g, Ciclev10029609m.g, Ciclev10029614m.g, Ciclev10029628m.g, Ciclev10029631m.g, Ciclev10029636m.g, Ciclev10029643m.g, Ciclev10029657m.g, Ciclev10029670m.g, Ciclev10029699m.g, Ciclev10029701m.g,
Ciclev10029725m.g, Ciclev10029741m.g, Ciclev10029769m.g, Ciclev10029786m.g, Ciclev10029787m.g, Ciclev10029797m.g, Ciclev10029798m.g, Ciclev10029806m.g, Ciclev10029807m.g, Ciclev10029811m.g, Ciclev10029815m.g, Ciclev10029816m.g, Ciclev10029838m.g, Ciclev10029841m.g, Ciclev10029843m.g, Ciclev10029848m.g, Ciclev10029852m.g, Ciclev10029860m.g, Ciclev10029863m.g, Ciclev10029868m.g, Ciclev10029879m.g, Ciclev10029880m.g, Ciclev10029892m.g, Ciclev10029901m.g, Ciclev10029911m.g,
Ciclev10029930m.g, Ciclev10029953m.g, Ciclev10029959m.g, Ciclev10029973m.g, Ciclev10029985m.g, Ciclev10030008m.g, Ciclev10030033m.g, Ciclev10030050m.g, Ciclev10030080m.g, Ciclev10030082m.g, Ciclev10030105m.g, Ciclev10030111m.g, Ciclev10030115m.g, Ciclev10030123m.g, Ciclev10030130m.g, Ciclev10030138m.g, Ciclev10030143m.g, Ciclev10030159m.g, Ciclev10030162m.g, Ciclev10030164m.g, Ciclev10030173m.g, Ciclev10030175m.g, Ciclev10030179m.g, Ciclev10030189m.g, Ciclev10030202m.g,
Ciclev10030210m.g, Ciclev10030215m.g, Ciclev10030229m.g, Ciclev10030232m.g, Ciclev10030233m.g, Ciclev10030243m.g, Ciclev10030276m.g, Ciclev10030283m.g, Ciclev10030293m.g, Ciclev10030297m.g, Ciclev10030304m.g, Ciclev10030305m.g, Ciclev10030306m.g, Ciclev10030327m.g, Ciclev10030342m.g, Ciclev10030346m.g, Ciclev10030351m.g, Ciclev10030361m.g, Ciclev10030367m.g, Ciclev10030370m.g, Ciclev10030371m.g, Ciclev10030377m.g, Ciclev10030378m.g, Ciclev10030385m.g, Ciclev10030389m.g,
Ciclev10030410m.g, Ciclev10030436m.g, Ciclev10030461m.g, Ciclev10030471m.g, Ciclev10030474m.g, Ciclev10030478m.g, Ciclev10030482m.g, Ciclev10030487m.g, Ciclev10030492m.g, Ciclev10030510m.g, Ciclev10030514m.g, Ciclev10030516m.g, Ciclev10030523m.g, Ciclev10030533m.g, Ciclev10030537m.g, Ciclev10030541m.g, Ciclev10030551m.g, Ciclev10030573m.g, Ciclev10030594m.g, Ciclev10030624m.g, Ciclev10030628m.g, Ciclev10030632m.g, Ciclev10030634m.g, Ciclev10030649m.g, Ciclev10030653m.g,
Ciclev10030654m.g, Ciclev10030657m.g, Ciclev10030661m.g, Ciclev10030666m.g, Ciclev10030667m.g, Ciclev10030681m.g, Ciclev10030689m.g, Ciclev10030702m.g, Ciclev10030706m.g, Ciclev10030708m.g, Ciclev10030710m.g, Ciclev10030722m.g, Ciclev10030726m.g, Ciclev10030731m.g, Ciclev10030732m.g, Ciclev10030739m.g, Ciclev10030743m.g, Ciclev10030747m.g, Ciclev10030751m.g, Ciclev10030757m.g, Ciclev10030778m.g, Ciclev10030779m.g, Ciclev10030786m.g, Ciclev10030804m.g, Ciclev10030816m.g,
Ciclev10030847m.g, Ciclev10030877m.g, Ciclev10030893m.g, Ciclev10030933m.g, Ciclev10030936m.g, Ciclev10030946m.g, Ciclev10030947m.g, Ciclev10030950m.g, Ciclev10030967m.g, Ciclev10030970m.g, Ciclev10030973m.g, Ciclev10031002m.g, Ciclev10031011m.g, Ciclev10031012m.g, Ciclev10031013m.g, Ciclev10031020m.g, Ciclev10031021m.g, Ciclev10031023m.g, Ciclev10031035m.g, Ciclev10031039m.g, Ciclev10031045m.g, Ciclev10031052m.g, Ciclev10031070m.g, Ciclev10031083m.g, Ciclev10031084m.g,
Ciclev10031092m.g, Ciclev10031113m.g, Ciclev10031130m.g, Ciclev10031132m.g, Ciclev10031135m.g, Ciclev10031155m.g, Ciclev10031162m.g, Ciclev10031165m.g, Ciclev10031170m.g, Ciclev10031179m.g, Ciclev10031192m.g, Ciclev10031195m.g, Ciclev10031207m.g, Ciclev10031208m.g, Ciclev10031223m.g, Ciclev10031225m.g, Ciclev10031244m.g, Ciclev10031245m.g, Ciclev10031257m.g, Ciclev10031278m.g, Ciclev10031297m.g, Ciclev10031306m.g, Ciclev10031314m.g, Ciclev10031321m.g, Ciclev10031324m.g,
Ciclev10031326m.g, Ciclev10031332m.g, Ciclev10031337m.g, Ciclev10031339m.g, Ciclev10031346m.g, Ciclev10031358m.g, Ciclev10031360m.g, Ciclev10031361m.g, Ciclev10031372m.g, Ciclev10031395m.g, Ciclev10031403m.g, Ciclev10031412m.g, Ciclev10031413m.g, Ciclev10031419m.g, Ciclev10031435m.g, Ciclev10031443m.g, Ciclev10031446m.g, Ciclev10031448m.g, Ciclev10031449m.g, Ciclev10031451m.g, Ciclev10031457m.g, Ciclev10031543m.g, Ciclev10031545m.g, Ciclev10031547m.g, Ciclev10031554m.g,
Ciclev10031558m.g, Ciclev10031560m.g, Ciclev10031571m.g, Ciclev10031592m.g, Ciclev10031594m.g, Ciclev10031605m.g, Ciclev10031606m.g, Ciclev10031608m.g, Ciclev10031611m.g, Ciclev10031613m.g, Ciclev10031632m.g, Ciclev10031641m.g, Ciclev10031645m.g, Ciclev10031651m.g, Ciclev10031658m.g, Ciclev10031670m.g, Ciclev10031672m.g, Ciclev10031676m.g, Ciclev10031679m.g, Ciclev10031687m.g, Ciclev10031692m.g, Ciclev10031710m.g, Ciclev10031714m.g, Ciclev10031728m.g, Ciclev10031731m.g,
Ciclev10031733m.g, Ciclev10031739m.g, Ciclev10031748m.g, Ciclev10031756m.g, Ciclev10031758m.g, Ciclev10031760m.g, Ciclev10031768m.g, Ciclev10031799m.g, Ciclev10031808m.g, Ciclev10031831m.g, Ciclev10031833m.g, Ciclev10031834m.g, Ciclev10031837m.g, Ciclev10031841m.g, Ciclev10031846m.g, Ciclev10031847m.g, Ciclev10031852m.g, Ciclev10031867m.g, Ciclev10031870m.g, Ciclev10031874m.g, Ciclev10031879m.g, Ciclev10031885m.g, Ciclev10031892m.g, Ciclev10031919m.g, Ciclev10031929m.g,
Ciclev10031935m.g, Ciclev10031936m.g, Ciclev10031937m.g, Ciclev10031940m.g, Ciclev10031950m.g, Ciclev10031953m.g, Ciclev10031954m.g, Ciclev10031955m.g, Ciclev10031956m.g, Ciclev10031963m.g, Ciclev10031984m.g, Ciclev10031986m.g, Ciclev10031991m.g, Ciclev10032001m.g, Ciclev10032005m.g, Ciclev10032012m.g, Ciclev10032018m.g, Ciclev10032024m.g, Ciclev10032030m.g, Ciclev10032043m.g, Ciclev10032073m.g, Ciclev10032075m.g, Ciclev10032084m.g, Ciclev10032089m.g, Ciclev10032099m.g,
Ciclev10032123m.g, Ciclev10032131m.g, Ciclev10032137m.g, Ciclev10032148m.g, Ciclev10032151m.g, Ciclev10032169m.g, Ciclev10032173m.g, Ciclev10032187m.g, Ciclev10032203m.g, Ciclev10032207m.g, Ciclev10032212m.g, Ciclev10032213m.g, Ciclev10032215m.g, Ciclev10032221m.g, Ciclev10032226m.g, Ciclev10032228m.g, Ciclev10032232m.g, Ciclev10032240m.g, Ciclev10032269m.g, Ciclev10032286m.g, Ciclev10032291m.g, Ciclev10032302m.g, Ciclev10032324m.g, Ciclev10032341m.g, Ciclev10032343m.g,
Ciclev10032368m.g, Ciclev10032369m.g, Ciclev10032374m.g, Ciclev10032391m.g, Ciclev10032427m.g, Ciclev10032468m.g, Ciclev10032492m.g, Ciclev10032496m.g, Ciclev10032502m.g, Ciclev10032527m.g, Ciclev10032536m.g, Ciclev10032558m.g, Ciclev10032570m.g, Ciclev10032579m.g, Ciclev10032601m.g, Ciclev10032611m.g, Ciclev10032620m.g, Ciclev10032633m.g, Ciclev10032636m.g, Ciclev10032639m.g, Ciclev10032651m.g, Ciclev10032656m.g, Ciclev10032670m.g, Ciclev10032676m.g, Ciclev10032689m.g,
Ciclev10032696m.g, Ciclev10032698m.g, Ciclev10032700m.g, Ciclev10032710m.g, Ciclev10032771m.g, Ciclev10032774m.g, Ciclev10032776m.g, Ciclev10032777m.g, Ciclev10032797m.g, Ciclev10032800m.g, Ciclev10032803m.g, Ciclev10032807m.g, Ciclev10032822m.g, Ciclev10032833m.g, Ciclev10032860m.g, Ciclev10032864m.g, Ciclev10032878m.g, Ciclev10032900m.g, Ciclev10032910m.g, Ciclev10032918m.g, Ciclev10032926m.g, Ciclev10032929m.g, Ciclev10032936m.g, Ciclev10032968m.g, Ciclev10032980m.g,
Ciclev10032983m.g, Ciclev10032994m.g, Ciclev10033010m.g, Ciclev10033027m.g, Ciclev10033029m.g, Ciclev10033030m.g, Ciclev10033035m.g, Ciclev10033079m.g, Ciclev10033091m.g, Ciclev10033093m.g, Ciclev10033094m.g, Ciclev10033103m.g, Ciclev10033111m.g, Ciclev10033115m.g, Ciclev10033118m.g, Ciclev10033123m.g, Ciclev10033156m.g, Ciclev10033157m.g, Ciclev10033176m.g, Ciclev10033191m.g, Ciclev10033192m.g, Ciclev10033213m.g, Ciclev10033222m.g, Ciclev10033224m.g, Ciclev10033233m.g,
Ciclev10033247m.g, Ciclev10033254m.g, Ciclev10033263m.g, Ciclev10033270m.g, Ciclev10033286m.g, Ciclev10033308m.g, Ciclev10033311m.g, Ciclev10033314m.g, Ciclev10033325m.g, Ciclev10033355m.g, Ciclev10033360m.g, Ciclev10033364m.g, Ciclev10033379m.g, Ciclev10033382m.g, Ciclev10033392m.g, Ciclev10033399m.g, Ciclev10033415m.g, Ciclev10033421m.g, Ciclev10033423m.g, Ciclev10033424m.g, Ciclev10033431m.g, Ciclev10033434m.g, Ciclev10033441m.g, Ciclev10033444m.g, Ciclev10033470m.g,
Ciclev10033479m.g, Ciclev10033489m.g, Ciclev10033496m.g, Ciclev10033497m.g, Ciclev10033498m.g, Ciclev10033499m.g, Ciclev10033506m.g, Ciclev10033512m.g, Ciclev10033517m.g, Ciclev10033535m.g, Ciclev10033553m.g, Ciclev10033554m.g, Ciclev10033563m.g, Ciclev10033571m.g, Ciclev10033579m.g, Ciclev10033594m.g, Ciclev10033605m.g, Ciclev10033614m.g, Ciclev10033619m.g, Ciclev10033620m.g, Ciclev10033624m.g, Ciclev10033645m.g, Ciclev10033673m.g, Ciclev10033680m.g, Ciclev10033689m.g,
Ciclev10033698m.g, Ciclev10033703m.g, Ciclev10033710m.g, Ciclev10033720m.g, Ciclev10033740m.g, Ciclev10033741m.g, Ciclev10033748m.g, Ciclev10033752m.g, Ciclev10033759m.g, Ciclev10033774m.g, Ciclev10033798m.g, Ciclev10033813m.g, Ciclev10033818m.g, Ciclev10033821m.g, Ciclev10033822m.g, Ciclev10033827m.g, Ciclev10033867m.g, Ciclev10033888m.g, Ciclev10033899m.g, Ciclev10033905m.g, Ciclev10033911m.g, Ciclev10033920m.g, Ciclev10033927m.g, Ciclev10033928m.g, Ciclev10033943m.g,
Ciclev10033951m.g, Ciclev10033965m.g, Ciclev10033972m.g, Ciclev10033976m.g, Ciclev10034009m.g

Regulon: Ciclev10018094m.g targets
